# Protein modification > phosphorylation > CMGC protein kinase superfamily > protein kinase (RCK)

Organism: Glycine max
Source: MapMan bin assignment (MapMan store resource 533)

Genes assigned to this bin (6):
LOC100784474, LOC100792842, LOC100804781, LOC100810150, LOC100810838, LOC100819558

Identifier: 18.4.3.7
Parent bin: Protein modification > phosphorylation > CMGC protein kinase superfamily
